# Two-component system - Aromatoleum aromaticum
KEGG pathway eba02020
Organism: Aromatoleum aromaticum (Prokaryotes > Bacteria > Betaproteobacteria > Aromatoleum)
The steps and any description are KEGG's general ones. This genome's genes are matched to them by orthology.
Class: Environmental Information Processing > Signal transduction

## Interactions and regulation (reference wiring, genes placed by orthology)
  Orthophosphate is linked to phoR (relation type not given).
  phoR activates phoB and ebA168 [phoB1] by phosphorylation.
  ebA168 [phoB1] induces expression of ebA362 [phoD].
  Nitrate/Nitrite is linked to narX (relation type not given).
  narX activates narL/ebA3727 [narL] by phosphorylation.
  narL/ebA3727 [narL] induces expression of narG, narH, narJ and narI.
  Potassium cation is linked to ebA6498 [envZ] (relation type not given).
  ebA6498 [envZ] activates ompR/ebA6729 [ompR] by phosphorylation.
  Copper is linked to ebA2023 [cusS] (relation type not given).
  ebA2023 [cusS] activates ebA2024 [cusR] by phosphorylation.
  ebA2024 [cusR] induces expression of ebA2169 [cusC], ebA2168 [cusB] and cusA.
  L-Noradrenaline/L-Adrenaline activates ebA6233 [qseC].
  ebA6233 [qseC] activates ebA6235 [qseB] by phosphorylation.
  ebA6235 [qseB] induces expression of flgL and motA.
  glnD activates glnB.
  glnB activates ntrB.
  ntrB activates ntrC by phosphorylation.
  ntrC induces expression of glnA.
  Zinc cation/Lead is linked to ebA999 [zraS] (relation type not given).
  ebA999 [zraS] activates ebA3662 [zraR] by phosphorylation.
  Nitrogen is linked to ntrB and ebA2830 [ntrY] (relation type not given).
  ebA2830 [ntrY] activates ebA2828 [ntrX] by phosphorylation.
  atoC induces expression of fadA group (fadA, tioL, ebA3639 [ACAT], ebA5202 [ACAT], ebA5319 [ACAT], ebA5673 [ACAT]).
  pilS activates the complex of pilR + rpoN1/rpoN2 by phosphorylation.
  The complex of pilR + rpoN1/rpoN2 induces expression of pilA/pilE1/pilE2.
  L-Noradrenaline/L-Adrenaline is linked to ebA6233 [qseC] (relation type not given).
  ebA6233 [qseC] indirectly activates yfhK.
  yfhK activates the complex of ebA966 [glrR] + rpoN1/rpoN2 by phosphorylation.
  Hydrogen is linked to ebA1702 [hupV] (relation type not given).
  The complex of pilJ + pilL + pilI activates pilG and pilH by phosphorylation.
  Succinate/Fumarate is linked to dctS (relation type not given).
  dctS activates dctR by phosphorylation.
  dctR induces expression of dctP group (dctP, DCTP, ebA1032 [dctP], ebA1033 [dctP]), dctQ group (dctQ, ebA1036 [dctQ], ebA733 [dctQ], ebB188 [dctQ]) and dctM/DctM/ebA1037 [dctM].
  Tetrathionate is linked to ebA3063 [ttrS] (relation type not given).
  ebA5117 [algZ] activates ebA1169 [algR] by phosphorylation.
  ebA1169 [algR] induces expression of algD.
  Oxygen is linked to tcs2 (relation type not given).
  tcs2 activates fixJ by phosphorylation.

## Genes
  phoR (ebA3021): Sensory transduction histidine kinases [K07636; EC 2.7.13.3]
  phoB (ebA3019): Phosphate regulon transcriptional regulatory protein phoB [K07657]
  ebA168: Protein containing response regulator domain, but no DNA binding domain [K07658]
  ebA362: Phosphodiesterase/alkaline phosphatase D [K01113; EC 3.1.3.1]
  pstS (ebA4826): Phosphate ABC transporter, periplasmic phosphate-binding protein [K02040]
  ebA6498: Sensor histidine kinase [K07638; EC 2.7.13.3]
  ompR (ebA6497): Transcriptional regulatory protein similar to OmpR [K07659]
  ebA6729: response regulator [K07659]
  mucD (ebA2969): putative serine protease MucD [K04771; EC 3.4.21.107]
  degQ (ebA5470): serine protease DegQ/MucD [K04771; EC 3.4.21.107]
  ebA2023: Two component sensor regulator [K07644; EC 2.7.13.3]
  ebA2024: Two component response regulator [K07665]
  ebA2169: Outer membrane efflux protein [K07796]
  ebA2168: cation efflux system transmembrane protein [K07798]
  cusA (ebA2176): Cation efflux system protein [K07787]
  ebA6233: Sensor histidine kinase [K07645; EC 2.7.13.3]
  ebA6235: DNA-binding response regulator [K07666]
  flgL (ebA4527): Flagellin and related hook-associated protein [K02406]
  motA (ebA697): chemotaxis motA protein [K02556]
  ctaA (ebA4236): putative cytochrome aa3 oxidase assembly protein, related to CtaA [K02259; EC 1.17.99.9]
  dnaA (ebA2846): Chromosomal replication iniciator protein DnaA [K02313]
  citE (ebA6697): Malyl-CoA lyase or Citrate lyase, beta subunit [K01644; EC 4.1.3.34]
  ebA5117: two-component system sensor protein [K08082; EC 2.7.13.3]
  ebA1169: putative two-component system,regulatory protein [K08083]
  algD (ebA4268): GDP-mannose 6-dehydrogenase [K00066; EC 1.1.1.132]
  narX (ebA3507): Nitrate/nitrite TWO-component sensor NARX [K07673; EC 2.7.13.3]
  narX (ebA6280): nitrate/nitrite sensor kinase [K07673; EC 2.7.13.3]
  narL (ebA3508): Nitrate/nitrite TWO-component response regulator NARL [K07684]
  ebA3727: putative response regulator [K07684]
  narL (ebA6278): Nitrate/nitrite response regulator [K07684]
  narG (ebA6286): Nitrate reductase, alpha chain [K00370; EC 1.7.5.1, 1.7.99.-]
  narH (ebA6285): Nitrate reductase, beta subunit [K00371; EC 1.7.5.1, 1.7.99.-]
  narI (ebA6282): Nitrate reductase, gamma subunit [K00374; EC 1.7.5.1, 1.7.99.-]
  narJ (ebA6283): Chaperone [K00373]
  flp (ebA3721): pilus assembly protein, pilin component [K02651]
  ebD22: INTERPRO: probable Flp/Fap pilin component [K02651]
  flp (ebD9): pilus assembly protein, pilin component [K02651]
  cpaB (ebA3714): pilus assembly transmembrane protein [K02279]
  cpaC (ebA3713): probable outer membrane channel protein,probably involved in pilus assembly [K02280]
  ebA3707: flp pilus assembly protein, ATPase [K02282]
  ebA3705: probable secretion ATPase protein,similar to bacterial type II secretion system protein E [K02283; EC 7.4.2.8]
  ebA3703: putative Flp pilus assembly protein [K12510]
  ebA3702: Bacterial type II secretion system protein, probably involved in Flp pilus synthesis [K12511]
  glnD (ebA5982): [Protein-PII] uridylyltransferase (EC 2.7.7.59) (PII uridylyl-transferase/uridylyl removing enzyme) (UTase/URE) [K00990; EC 2.7.7.59]
  glnB (ebA7048): P2-like signal transmitter protein GlnB [K04751]
  ntrB (ebA4117): Nitrogen assimilation sensor kinase [K07708; EC 2.7.13.3]
  ntrC (ebA4116): Nitrogen assimilation response regulator [K07712]
  glnA (ebA4121): Glutamine synthetase protein [K01915; EC 6.3.1.2]
  ebA2830: Sensory transduction histidine kinase [K13598; EC 2.7.13.3]
  ebA2828: Response regulator receiver protein with helix-turn-helix domain [K13599]
  ebA999: Sensor protein with histidine kinase domain [K07709; EC 2.7.13.3]
  ebA3662: Sigma-54 dependent DNA-binding response regulator [K07713]
  atoC (ebA6441): Acetoacetate metabolism regulatory protein atoC [K07714]
  fadA (c1A212): Beta-subunit of fatty acid oxidation complex, 3-keto-acyl-CoA-thiolase [K00626; EC 2.3.1.9]
  ebA3639: putative acyl-CoA thiolase [K00626; EC 2.3.1.9]
  ebA5202: putative thiolase [K00626; EC 2.3.1.9]
  ebA5319: putative beta-ketothiolase [K00626; EC 2.3.1.9]
  ebA5673: predicted Acetyl-CoA acetyltransferase (thiolase) [K00626; EC 2.3.1.9]
  tioL (p2A409): beta-ketothiolase protein [K00626; EC 2.3.1.9]
  pilS (ebA3892): sensor kinase PilS [K02668; EC 2.7.13.3]
  pilR (ebA3894): response regulator PilR [K02667]
  rpoN1 (ebA3393): RNA polymerase sigma N (Sigma 54) factor transcription regulator protein [K03092]
  rpoN2 (ebA6931): RNA polymerase sigma N (Sigma 54) factor transcription regulator protein [K03092]
  pilA (ebA1997): fimbrial protein PilA [K02650]
  pilE1 (ebA6): class II pilin protein PilE [K02650]
  pilE2 (ebB136): fimbrial protein precursor PilE (MS11 antigen) [K02650]
  yfhK (ebA960): Sensory transduction histidine kinase [K07711; EC 2.7.13.3]
  ebA966: probable two-component transcriptional regulator [K07715]
  ebA1702: hypothetical protein [K23549; EC 1.12.99.6]
  cheR (ebA790): methylase of chemotaxis methyl-accepting protein [K00575; EC 2.1.1.80]
  ebA2146: probable regulator protein containing CheR-and CheB-like domains [K13924; EC 2.1.1.80, 3.1.1.61]
  cheB (ebA2148): Chemotaxis response regulator containing a CheY-like receiver domain and a protein-glutamate methylesterase [K03412; EC 3.1.1.61, 3.5.1.44]
  pilJ (ebA1750): twitching motility transmembrane protein PilJ [K02660]
  pilI (ebA1749): twitching motility protein PilI [K02659]
  pilL (ebA1751): pili chemotaxis protein similar PilL [K06596]
  pilG (ebB49): type IV pilus response regulator PilG [K02657]
  pilH (ebB50): type IV pilus response regulator PilH [K02658]
  ebD118: CheY-like response regulator domain [K11443]
  dctS (ebA4156): Two component sensor protein [K11711; EC 2.7.13.3]
  dctR (ebA4154): Two-component response regulator [K11712]
  ebA1032: putative exported solute binding protein [K11688]
  ebA1033: putative exported solute binding protein [K11688]
  dctP (ebA4158): C4-dicarboxylate-binding periplasmic protein [K11688]
  DCTP (ebA4994): dicarboxylate transport, gene: DCTP OR PM1525 [K11688]
  dctP (ebA5362): predicted TRAP dicarboxylate transporter, DctP subunit [K11688]
  DCTP (ebA729): Dicarboxylate transport protein [K11688]
  ebA1036: conserved hypothetical protein,predicted Tripartite ATP-independent periplasmic transporters, DctQ component [K11689]
  dctQ (ebA4159): C4-dicarboxylate transport system,permease small subunit [K11689]
  ebA733: hypothetical protein [K11689]
  ebB188: conserved hypothetical protein [K11689]
  ebA1037: putative membrane protein [K11690]
  dctM (ebA4162): C4-dicarboxylate transport system permease, large subunit [K11690]
  dctM (ebA5367): conserved hypothetical protein,predicted TRAP C4-dicarboxylate transport system permease DctM subunit,DedA falily [K11690]
  DctM (ebA732): C4-dicarboxylate uptake permease [K11690]
  ebA3063: Sensor histidine kinase [K13040; EC 2.7.13.3]
  ttrA (ebD4): putative tetrathionate reductase, subunit A [K08357]
  ttrB (ebA3055): subunit B of a molybdenum enzyme, similar to that of tetrathionate reductase (TTRB) [K08358]
  ttrC (ebA3056): subunit C of a molybdoprotein, similar to that of tetrathionate reductase or polysulphide reductase [K08359]
  tcs2 (c1A81): Two-component sensor [K14986; EC 2.7.13.3]
  fixJ (ebA3060): Transcriptional regulatory protein fixJ [K14987]
  gltL (ebA4567): ABC transporter protein, ATP-binding component [K10004; EC 7.4.2.1]
  gltK (ebA4562): putative ABC transporter protein,probable glutamate/aspartate transmembrane subunit [K10002]
  gltJ (ebA4564): putative ABC transporter protein,probable glutamate/aspartate transmembrane subunit [K10003]
  gltI (ebA4561): putative ABC transporter, glutamate receptor [K10001]
  crp (ebA7043): Catabolite gene activator (cAMP receptor protein) (cAMP-regulatory protein) [K10914]
  petA (ebA1198): Iron-sulfur subunit of cytochrome bc1 [K00411; EC 7.1.1.8]
  petB (ebA1197): Cytochrome B subunit of cytochrome bc1 [K00412]
  petC (ebA1196): Cytochrome C1 subunit of cytochrome bc1 [K00413]
  ebA582: hypothetical protein [K08738]
  ebB214: putative cytochrome c [K08738]
  ccoN (ebA2880): Cytochrome C oxidase subunit transmembrane protein (EC 1.9.3.1) [K00404; EC 7.1.1.9]
  ccoN (ebA5131): Cytochrome-cbb3 oxidase, subunit I [K00404; EC 7.1.1.9]
  ccoO (ebA2882): Cytochrome oxidase, cytochrome c subunit [K00405]
  ccoO (ebA5132): Cytochrome-cbb3 oxidase, subunit II [K00405]
  ccoQ (ebC11): Cytochrome c oxidase subunit [K00407]
  ccoP (ebA5134): Cytochrome-cbb3 oxidase, subunit III [K00406]
  cioA (ebA4639): Cyanide insensitive terminal oxidase [K00425; EC 7.1.1.7]
  cioB (ebA4638): Cyanide insensitive terminal oxidase [K00426; EC 7.1.1.7]
  tolC (ebA1642): type I secretion outer membrane efflux protein [K12340]
  wza (ebA4247): putative polysaccharide export protein [K01991]
  gumB (ebA6799): Polysaccharide export protein [K01991]
  ebA4284: predicted molecular weight phosphotyrosine protein phosphatase [K25307; EC 3.1.3.48]
  ebA5440: Low molecular weight phosphotyrosine protein phosphatase [K25307; EC 3.1.3.48]
  wbpI (ebA4257): UDP-N-acetylglucosamine 2-epimerase (EC 5.1.3.14) [K01791; EC 5.1.3.14]
  ebA3794: Complex two-component hybrid sensor component containing histidine kinase and response receiver domain [K20975; EC 2.7.13.3]
